A KEGG organism pathway
Organism: Francisella noatunensis subsp. noatunensis (Prokaryotes > Bacteria > other Gammaproteobacteria > Francisella)
Genes are placed on KEGG's reference pathway by orthology. The organism may not use every step.

## Reaction sequence 1 (genes listed for only part of it)
1. 5-Phospho-alpha-D-ribose 1-diphosphate <=> 1-(5-Phospho-D-ribosyl)-ATP. Reaction R01071. No gene is listed for this step.
2. 1-(5-Phospho-D-ribosyl)-ATP => Phosphoribosyl-AMP. 1-(5-Phospho-D-ribosyl)-ATP + H2O <=> Phosphoribosyl-AMP + Diphosphate (R04035, EC 3.6.1.31). Catalysed by phosphoribosyl-AMP cyclohydrolase / phosphoribosyl-ATP pyrophosphohydrolase: FSC774_03050.
3. Phosphoribosyl-AMP => 5-(5-Phospho-D-ribosylaminoformimino)-1-(5-phosphoribosyl)-imidazole-4-carboxamide. Phosphoribosyl-AMP + H2O <=> 5-(5-Phospho-D-ribosylaminoformimino)-1-(5-phosphoribosyl)-imidazole-4-carboxamide (R04037, EC 3.5.4.19). Catalysed by phosphoribosyl-AMP cyclohydrolase / phosphoribosyl-ATP pyrophosphohydrolase: FSC774_03050.
4. 5-(5-Phospho-D-ribosylaminoformimino)-1-(5-phosphoribosyl)-imidazole-4-carboxamide => N-(5'-Phospho-D-1'-ribulosylformimino)-5-amino-1-(5''-phospho-D-ribosyl)-4-imidazolecarboxamide. Reaction R04640. No gene is listed for this step.
5. N-(5'-Phospho-D-1'-ribulosylformimino)-5-amino-1-(5''-phospho-D-ribosyl)-4-imidazolecarboxamide => D-erythro-1-(Imidazol-4-yl)glycerol 3-phosphate. N-(5'-Phospho-D-1'-ribulosylformimino)-5-amino-1-(5''-phospho-D-ribosyl)-4-imidazolecarboxamide + L-Glutamine <=> D-erythro-1-(Imidazol-4-yl)glycerol 3-phosphate + 1-(5'-Phosphoribosyl)-5-amino-4-imidazolecarboxamide + L-Glutamate (R04558, EC 4.3.2.10). Catalysed by imidazole glycerol-phosphate synthase subunit HisF: hisF (FSC774_03045); imidazole glycerol-phosphate synthase subunit HisH: hisH (FSC774_03035).
6. D-erythro-1-(Imidazol-4-yl)glycerol 3-phosphate => 3-(Imidazol-4-yl)-2-oxopropyl phosphate. D-erythro-1-(Imidazol-4-yl)glycerol 3-phosphate <=> 3-(Imidazol-4-yl)-2-oxopropyl phosphate + H2O (R03457, EC 4.2.1.19). Catalysed by imidazoleglycerol-phosphate dehydratase / histidinol-phosphatase: hisB (FSC774_03030).
7. 3-(Imidazol-4-yl)-2-oxopropyl phosphate <=> L-Histidinol phosphate. L-Histidinol phosphate + 2-Oxoglutarate <=> 3-(Imidazol-4-yl)-2-oxopropyl phosphate + L-Glutamate (R03243, EC 2.6.1.9). Catalysed by histidinol-phosphate aminotransferase: hisC (FSC774_03025).
8. L-Histidinol phosphate => L-Histidinol. L-Histidinol phosphate + H2O <=> L-Histidinol + Orthophosphate (R03013, EC 3.1.3.15). Catalysed by imidazoleglycerol-phosphate dehydratase / histidinol-phosphatase: hisB.
9. L-Histidinol => L-Histidinal. L-Histidinol + NAD+ <=> L-Histidinal + NADH + H+ (R03012, EC 1.1.1.23). Catalysed by histidinol dehydrogenase: hisD (FSC774_03020).
10. L-Histidinal => L-Histidine. L-Histidinal + H2O + NAD+ <=> L-Histidine + NADH + H+ (R01163, EC 1.1.1.23). Catalysed by histidinol dehydrogenase: hisD.

## Further reactions
L-Glutamate + L-Cysteine => gamma-L-Glutamyl-L-cysteine. ATP + L-Glutamate + L-Cysteine <=> ADP + Orthophosphate + gamma-L-Glutamyl-L-cysteine (R00894, EC 6.3.2.2). Catalysed by glutamate---cysteine ligase: gshA (FSC774_00980).

## Compounds on the reference map, across all species
L-Glutamate; 2-Oxoglutarate; L-Aspartate; 5-Phospho-alpha-D-ribose 1-diphosphate; L-Histidine; Carnosine; Histamine; N-Formimino-L-glutamate; Urocanate; L-Histidinol; N-Formyl-L-aspartate; N-Formyl-L-glutamate; L-Histidinol phosphate; N(pi)-Methyl-L-histidine; beta-Alanyl-N(pi)-methyl-L-histidine; 3-(Imidazol-4-yl)-2-oxopropyl phosphate; L-Histidinal; 1-(5-Phospho-D-ribosyl)-ATP; Phosphoribosyl-AMP; Imidazole-4-acetate; Imidazol-5-yl-pyruvate; N-Formimino-L-aspartate; 4-Imidazolone-5-propanoate; 1-(5-Phosphoribosyl)imidazole-4-acetate; D-erythro-1-(Imidazol-4-yl)glycerol 3-phosphate; 1-(5'-Phosphoribosyl)-5-amino-4-imidazolecarboxamide; 5-(5-Phospho-D-ribosylaminoformimino)-1-(5-phosphoribosyl)-imidazole-4-carboxamide; N-(5'-Phospho-D-1'-ribulosylformimino)-5-amino-1-(5''-phospho-D-ribosyl)-4-imidazolecarboxamide; N-Methylhistamine; Imidazole-4-acetaldehyde; (1-Ribosylimidazole)-4-acetate; 4-Imidazolone-5-acetate; 4-(beta-Acetylaminoethyl)imidazole; Hydantoin-5-propionate; Imidazole lactate; Ergothioneine; Thiourocanic acid; 4-Oxoglutaramate; Hercynine; Methylimidazole acetaldehyde; Methylimidazoleacetic acid; N-Carbamyl-L-glutamate; Isoglutamine; Formylisoglutamine; Dihydrourocanate; S-(Hercyn-2-yl)-L-cysteine S-oxide; gamma-L-Glutamyl-S-(hercyn-2-yl)-L-cysteine S-oxide

This pathway is Histidine metabolism - Francisella noatunensis subsp. noatunensis.
KEGG pathway fnn00340
Class: Metabolism > Amino acid metabolism

## Related pathways
Pentose phosphate pathway; Purine metabolism; Alanine, aspartate and glutamate metabolism
